Organism: Stella humosa ATCC 43930, genome GCF_006738645.1 (Alphaproteobacteria); 7 of 9 orthologous groups of one pathway present.

- SecA, Preprotein translocase subunit SecA (COG0653): STVA_RS25310 (WP_123690832.1, 905 aa)
- SecB, Preprotein translocase subunit SecB (COG1952): STVA_RS26295 (WP_123690498.1, 162 aa)
- SecE, Preprotein translocase subunit SecE (COG0690): STVA_RS04155 (WP_123687743.1, 65 aa)
- SecY, Preprotein translocase subunit SecY (COG0201): STVA_RS04320 (WP_123689796.1, 446 aa)
- Srp, Signal recognition particle GTPase Srp/Ffh (COG0541): STVA_RS24460 (WP_123691117.1, 465 aa)
- FtsY, Signal recognition particle GTPase FtsY (COG0552): STVA_RS27000 (WP_123690242.1, 314 aa)
- YidC, Membrane protein insertase Oxa1/YidC/SpoIIIJ (COG0706): STVA_RS01145 (WP_123689931.1, 573 aa)
Not found in this genome: SecG (COG1314), Oxa1 (COG1422)

Pathway or system: Sec pathway.
